EMBL GEMs Chitinimonas taiwanensis DSM 18899: Transport, Outer Membrane
Organism: Chitinimonas taiwanensis DSM 18899
40 reactions and 16 genes.
The model file names no subsystems; reactions are grouped by the subsystem or pathway that their identifiers have in BiGG, VMH, KEGG or MetaCyc, so a group may be only a fragment of its pathway.

1. 1,4-alpha-D-glucan transport via diffusion (extracellular to periplasm) irreversible, EC 2.4.1.161
   1,4-alpha-D-glucan [extracellular space] -> 1,4-alpha-D-glucan [periplasm]
   Genes: WP_084658593.1

2. 3-methylbutanoic acid transport via diffusion (extracellular to periplasm)
   3-Methylbutanoic acid [extracellular space] <-> 3-Methylbutanoic acid [periplasm]
   Genes: WP_084658283.1

3. 3OXOADPt LPAREN ex RPAREN
   3-Oxoadipate [extracellular space] <-> 3-Oxoadipate [periplasm]

4. Arsenate transporter (extracellular to periplasm)
   Arsenate [extracellular space] <-> Arsenate [periplasm]
   Genes: WP_084658283.1

5. Benzoate transport via diffusion (extracellular to periplasm)
   Benzoate [extracellular space] <-> Benzoate [periplasm]
   Genes: WP_084658283.1

6. CHOLS LPAREN ex RPAREN
   Choline sulfate [extracellular space] <-> Choline sulfate [periplasm]
   Genes: WP_072427098.1

7. Chloramphenicol transport via TolC system
   Chloramphenicol [periplasm] + H+ [periplasm] -> H+ [cytosol] + Chloramphenicol [extracellular space]
   Genes: WP_072428360.1 and WP_072429597.1 and WP_072429598.1

8. Cromate transport via diffusion (extracellular to periplasm)
   Chromate [extracellular space] <-> Chromate [periplasm]
   Genes: WP_084658283.1

9. Deoxyadenosine transport via diffusion (extracellular to periplasm)
   Deoxyadenosine [extracellular space] <-> Deoxyadenosine [periplasm]

10. Deoxycytidine transport via diffusion (extracellular to periplasm)
   Deoxycytidine [extracellular space] <-> Deoxycytidine [periplasm]

11. Fatty acid (dodecanoate) transport via facilitated irreversible diffusion (extracellular to periplasm)
   Dodecanoate (n-C12:0) [extracellular space] -> Dodecanoate (n-C12:0) [periplasm]
   Genes: WP_072427512.1

12. Doxorubicin transport via TolC system
   Doxorubicin [periplasm] + H+ [periplasm] -> H+ [cytosol] + Doxorubicin [extracellular space]
   Genes: WP_072428360.1 and WP_072429597.1 and WP_072429598.1

13. Ferric-dicitrate transport via ton system (extracellular)
   Fe(III)dicitrate [extracellular space] + H+ [periplasm] -> H+ [cytosol] + Fe(III)dicitrate [periplasm]
   Genes: WP_072426742.1 and WP_072427298.1 and WP_072429348.1 and WP_072429437.1

14. Fe-enterobactin transport via ton system (extracellular)
   Fe-enterobactin [extracellular space] + H+ [periplasm] -> H+ [cytosol] + Fe-enterobactin [periplasm]
   Genes: (WP_072426742.1 and WP_072427298.1 and WP_072429348.1) or (WP_072426742.1 and WP_072427298.1 and WP_072427800.1 and WP_072429348.1) or (WP_072426742.1 and WP_072427298.1 and WP_072427800.1 and WP_084658026.1)

15. Fusidic acid transport via TolC system
   Fusidic acid [periplasm] + H+ [periplasm] -> H+ [cytosol] + Fusidic acid [extracellular space]
   Genes: WP_072428360.1 and WP_072429597.1 and WP_072429598.1

16. Guanine transport via diffusion (extracellular to periplasm)
   Guanine [extracellular space] <-> Guanine [periplasm]
   Genes: WP_084658283.1

17. Hexadecanoate transport via facilitated irreversible diffusion (extracellular to periplasm)
   Hexadecanoate (n-C16:0) [extracellular space] -> Hexadecanoate (n-C16:0) [periplasm]
   Genes: WP_072427512.1

18. Hexadecenoate transport via facilitated irreversible diffusion (extracellular to periplasm)
   Hexadecenoate (n-C16:1) [extracellular space] -> Hexadecenoate (n-C16:1) [periplasm]
   Genes: WP_072427512.1

19. 4-hydroxyphenylacetate transport via diffusion (extracellular to periplasm)
   4-Hydroxyphenylacetate [extracellular space] <-> 4-Hydroxyphenylacetate [periplasm]
   Genes: WP_072427734.1 or WP_072429994.1

20. Isobutyrate transport via diffusion (extracellular to periplasm)
   Isobutyrate [extracellular space] <-> Isobutyrate [periplasm]
   Genes: WP_084658283.1

21. KDO(2)-lipid IV A transport via vector (periplasm to extracellular)
   KDO(2)-lipid IV(A) [periplasm] -> KDO(2)-lipid IV(A) [extracellular space]

22. Maltohexaose transport via diffusion (extracellular to periplasm) irreversible
   Maltohexaose [extracellular space] -> Maltohexaose [periplasm]
   Genes: WP_084658593.1

23. MaltopentaoseMaltotriose transport via diffusion (extracellular to periplasm) irreversible
   Maltopentaose [extracellular space] -> Maltopentaose [periplasm]
   Genes: WP_084658593.1

24. MaltoseMaltotriose transport via diffusion (extracellular to periplasm) irreversible
   Maltose [extracellular space] -> Maltose [periplasm]
   Genes: WP_084658593.1

25. Maltotriose transport via diffusion (extracellular to periplasm) irreversible
   Maltotriose [extracellular space] -> Maltotriose [periplasm]
   Genes: WP_084658593.1

26. MaltotetraoseMaltotriose transport via diffusion (extracellular to periplasm) irreversible
   Maltotetraose [extracellular space] -> Maltotetraose [periplasm]
   Genes: WP_084658593.1

27. Minocycline transport via TolC system
   H+ [periplasm] + Minocycline [periplasm] -> H+ [cytosol] + Minocycline [extracellular space]
   Genes: WP_072428360.1 and WP_072429597.1 and WP_072429598.1

28. Octadecanoate transport via facilitated irreversible diffusion (extracellular to periplasm)
   Octadecanoate (n-C18:0) [extracellular space] -> Octadecanoate (n-C18:0) [periplasm]
   Genes: WP_072427512.1

29. Octadecenoate (n-C18:1) transport via facilitated irreversible diffusion (extracellular to periplasm)
   Octadecenoate (n-C18:1) [extracellular space] -> Octadecenoate (n-C18:1) [periplasm]
   Genes: WP_072427512.1

30. Oxalate:Formate antiporter (extracellular to periplasm)
   Oxalate [extracellular space] <-> Oxalate [periplasm]
   Genes: WP_084658283.1

31. Salmochelin S4 Fe III transport via ton system extracellular
   H+ [periplasm] + Salmochelin-S4-Fe-III [extracellular space] -> H+ [cytosol] + Salmochelin-S4-Fe-III [periplasm]
   Genes: (WP_072426742.1 and WP_072427298.1 and WP_072427800.1 and WP_072429348.1) or (WP_072426742.1 and WP_072427298.1 and WP_072427800.1 and WP_084658026.1) or (WP_072426742.1 and WP_072427298.1 and WP_072429348.1 and WP_084658635.1) or (WP_072426742.1 and WP_072427298.1 and WP_084658026.1 and WP_084658635.1)

32. Toluene  outer membrane porin transport
   Toluene [extracellular space] <-> Toluene [periplasm]
   Genes: WP_084658283.1

33. Tetradecanoate transport via facilitated irreversible diffusion (extracellular to periplasm)
   Tetradecanoate (n-C14:0) [extracellular space] -> Tetradecanoate (n-C14:0) [periplasm]
   Genes: WP_072427512.1

34. Tetradecenoate transport via facilitated irreversible diffusion (extracellular to periplasm)
   Tetradecenoate (n-C14:1) [extracellular space] -> Tetradecenoate (n-C14:1) [periplasm]
   Genes: WP_072427512.1

35. Tetracycline transport via TolC system
   H+ [periplasm] + Tetracycline [periplasm] -> H+ [cytosol] + Tetracycline [extracellular space]
   Genes: WP_072428360.1 and WP_072429597.1 and WP_072429598.1

36. Uridine transport via diffusion (extracellular to periplasm)
   Uridine [extracellular space] <-> Uridine [periplasm]

37. Novobiocin transport via diffusion (extracellular to periplasm)
   Novobiocin [extracellular space] <-> Novobiocin [periplasm]
   Genes: none (spontaneous)

38. Novobiocin transport via TolC system
   H+ [periplasm] + Novobiocin [periplasm] -> H+ [cytosol] + Novobiocin [extracellular space]
   Genes: WP_072428360.1 and WP_072429597.1 and WP_072429598.1

39. Rifampin transport via diffusion (extracellular to periplasm)
   Rifampin [extracellular space] <-> Rifampin [periplasm]
   Genes: none (spontaneous)

40. Rifampin transport via TolC system
   H+ [periplasm] + Rifampin [periplasm] -> H+ [cytosol] + Rifampin [extracellular space]
   Genes: WP_072428360.1 and WP_072429597.1 and WP_072429598.1